EMBL GEMs Eubacterium coprostanoligenes ATCC 51222: NAD Metabolism
Organism: Eubacterium coprostanoligenes ATCC 51222
4 reactions and 2 genes.
The model file names no subsystems; reactions are grouped by the subsystem or pathway that their identifiers have in BiGG, VMH, KEGG or MetaCyc, so a group may be only a fragment of its pathway.

reaction | equation | compartment | EC | gene rule | PMID
NADS2: Nicotinate-mononucleotide adenylyltransferase | ATP + Deamino-NAD+ + L-Glutamine + H2O → AMP + L-Glutamate + H+ + Nicotinamide adenine dinucleotide + Diphosphate | cytosol | 6.3.5.1 | WP_078768979.1 | -
PNP: Purine nucleoside phosphorylase | Phosphate + N Ribosylnicotinamide C11H15N2O5 ⇌ H+ + Nicotinamide + Alpha-D-Ribose 1-phosphate | cytosol | 2.4.2.1 | WP_078768176.1 | -
NP1: Nucleotide phosphatase | H+ + Nicotinate + Alpha-D-Ribose 1-phosphate → Phosphate + Nicotinate D-ribonucleoside | cytosol | 2.4.2.1 | WP_078768176.1 | -
NICRNS: Nicotinate D-ribonucleotide synthase (ATP) | ATP + Nicotinate D-ribonucleoside → ADP + H+ + Nicotinate D-ribonucleotide | cytosol | 2.7.1.173 | - | -